One subsystem of KBase model GCF_000019485.1, a genome-scale metabolic model of Picosynechococcus sp. PCC 7002: 12 reactions and 14 genes.
The model file names no subsystems; reactions are grouped by the subsystem or pathway that their identifiers have in BiGG, VMH, KEGG or MetaCyc, so a group may be only a fragment of its pathway.

- H2O + Nicotinamide ribonucleotide => Phosphate + N-Ribosylnicotinamide in the cytosol. Nicotinamide ribonucleotide phosphohydrolase (EC 3.1.3.5), encoded by SYNPCC7002_RS00745 and SYNPCC7002_RS00325.
- H2O + Nicotinamide => NH3 + Niacin in the cytosol. Nicotinamide amidohydrolase (EC 3.5.1.19, 3.5.1.4), encoded by SYNPCC7002_RS03205.
- PPi + Nicotinate ribonucleotide <=> PRPP + Niacin in the cytosol. Nicotinate D-ribonucleotide:diphosphate phosphoribosyltransferase (EC 2.4.2.11), encoded by SYNPCC7002_RS02520.
- H+ + PRPP + Quinolinate => CO2 + PPi + Nicotinate ribonucleotide in the cytosol. Nicotinate-nucleotide:pyrophosphate phosphoribosyltransferase (carboxylating) (EC 2.4.2.19), encoded by SYNPCC7002_RS01810.
- H2O + Nicotinate ribonucleotide => Phosphate + Nicotinate D-ribonucleoside in the cytosol. Nicotinate D-ribonucleotide phosphohydrolase (EC 3.1.3.5), encoded by SYNPCC7002_RS00745 and SYNPCC7002_RS00325.
- ATP + Nicotinate ribonucleotide <=> PPi + Deamido-NAD in the cytosol. ATP:nicotinamide-nucleotide adenylyltransferase (EC 2.7.7.1, 2.7.7.18), encoded by SYNPCC7002_RS04385.
- H2O + ATP + L-Glutamine + Deamido-NAD => NAD + PPi + AMP + L-Glutamate + 2 H+ in the cytosol. Deamido-NAD+:L-glutamine amido-ligase (AMP-forming) (EC 6.3.5.1), encoded by SYNPCC7002_RS08940.
- ATP + NH3 + Deamido-NAD => NAD + PPi + AMP + 2 H+ in the cytosol. deamido-NAD+:ammonia ligase (AMP-forming) (EC 6.3.1.5, 6.3.5.1), encoded by SYNPCC7002_RS08940.
- NAD + NADPH <=> NADH + NADP in the cytosol. NADPH:NAD+ oxidoreductase (B-specific) (EC 1.6.1.1, 1.6.1.2, 1.6.1.3), encoded by (SYNPCC7002_RS04920 and SYNPCC7002_RS04915) or SYNPCC7002_RS04910.
- ATP + NAD <=> NADP + ADP + H+ in the cytosol. ATP:NAD+ 2'-phosphotransferase (EC 2.7.1.23), encoded by SYNPCC7002_RS13020 and SYNPCC7002_RS01080.
- O2 + L-Aspartate => H2O2 + H+ + Iminoaspartate in the cytosol. L-aspartate:oxygen oxidoreductase (EC 1.4.3.16), encoded by SYNPCC7002_RS01485.
- Glycerone-phosphate + Iminoaspartate => 2 H2O + Phosphate + Quinolinate in the cytosol. glycerone phosphate:iminosuccinate alkyltransferase (cyclizing) (EC 2.5.1.72), encoded by SYNPCC7002_RS09835.

Genes: SYNPCC7002_RS09835, SYNPCC7002_RS00745, SYNPCC7002_RS00325, SYNPCC7002_RS08940, SYNPCC7002_RS01810, SYNPCC7002_RS03205, SYNPCC7002_RS04385, SYNPCC7002_RS04920, SYNPCC7002_RS04915, SYNPCC7002_RS04910, SYNPCC7002_RS02520, SYNPCC7002_RS13020, SYNPCC7002_RS01080, SYNPCC7002_RS01485

Subsystem: Nicotinate and nicotinamide metabolism